# Styrene degradation - Acuticoccus sp. I52.16.1
KEGG pathway acut00643
Organism: Acuticoccus sp. I52.16.1 (Prokaryotes > Bacteria > Alphaproteobacteria > Acuticoccus)
Derived from the reference map by orthology, which does not show that the pathway is active here.
Class: Metabolism > Xenobiotics biodegradation and metabolism

Reactions
- Homogentisate => 4-Maleylacetoacetate. Homogentisate + Oxygen <=> 4-Maleylacetoacetate (R02519, EC 1.13.11.5). Catalysed by homogentisate 1,2-dioxygenase: hmgA (MRB58_19695).
- 4-Fumarylacetoacetate => Fumarate + Acetoacetate. Acetoacetate + Fumarate <=> 4-Fumarylacetoacetate + H2O (R01364, EC 3.7.1.2). Catalysed by fumarylacetoacetase: fahA (MRB58_19700).
- Acrylic acid => Propenoyl-CoA. Acetyl-CoA + Acrylic acid <=> Acetate + Propenoyl-CoA (R05509, EC 2.8.3.12). Catalysed by glutaconate CoA-transferase, subunit A: MRB58_14970; glutaconate CoA-transferase, subunit B: MRB58_14965.
- Acrylonitrile => Acrylamide. Acrylamide <=> Acrylonitrile + H2O (R05379, EC 4.2.1.84). Catalysed by nitrile hydratase subunit alpha: nthA (MRB58_08850); nitrile hydratase subunit beta: nthB (MRB58_08855).
- Acrylamide => Acrylic acid. Acrylic acid + Ammonia <=> Acrylamide + H2O (R05551, EC 3.5.1.4). Catalysed by amidase: MRB58_02970, MRB58_02975, MRB58_18945, MRB58_20400.
- 3-Vinylcatechol => 2-Hydroxy-6-oxoocta-2,4,7-trienoate. 3-Vinylcatechol + Oxygen <=> 2-Hydroxy-6-oxoocta-2,4,7-trienoate (R05404, EC 1.13.11.2). Catalysed by catechol 2,3-dioxygenase: MRB58_19880.
- Phenylacetonitrile => 2-Phenylacetamide. Phenylacetonitrile + H2O <=> 2-Phenylacetamide (R07854, EC 4.2.1.84). Catalysed by nitrile hydratase subunit alpha: nthA; nitrile hydratase subunit beta: nthB.
- 2-Phenylacetamide => Phenylacetic acid. 2-Phenylacetamide + H2O <=> Phenylacetic acid + Ammonia (R02540, EC 3.5.1.4). Catalysed by amidase: MRB58_02970, MRB58_02975, MRB58_18945, MRB58_20400.
- Phenylacetonitrile => Phenylacetic acid. Phenylacetonitrile + 2 H2O <=> Phenylacetic acid + Ammonia (R07855, EC 3.5.5.1). Catalysed by nitrilase: MRB58_05870.
